Glycolysis in Gluconacetobacter azotocaptans

Class: Carbohydrate degradation. Proteins placed by automatic annotation (unreviewed entries).

Sub-pathway: D-glyceraldehyde 3-phosphate and glycerone phosphate from D-glucose
Step 2 of 4: glucose-6-phosphate isomerase (EC 5.3.1.9). Genes: tal (HLH34_03845, A0A7W4JQX2)
  alpha-D-glucose 6-phosphate = beta-D-fructose 6-phosphate [RHEA:11816]

Sub-pathway: D-glyceraldehyde 3-phosphate from glycerone phosphate
Step 1 of 1: triose-phosphate isomerase (EC 5.3.1.1). Genes: tpiA (HLH34_13280, A0A7W4JU25), HLH34_18180 (A0A7W4PGR7)
  D-glyceraldehyde 3-phosphate = dihydroxyacetone phosphate [RHEA:18585]

Sub-pathway: pyruvate from D-glyceraldehyde 3-phosphate
Step 2 of 5: phosphoglycerate kinase (EC 2.7.2.3). Genes: pgk (HLH34_06185, A0A7W4JRH3)
  (2R)-3-phosphoglycerate + ATP = (2R)-3-phospho-glyceroyl phosphate + ADP [RHEA:14801]
Step 3 of 5: phosphoglycerate mutase (2,3-diphosphoglycerate-dependent) (EC 5.4.2.11); phosphoglycerate mutase (2,3-diphosphoglycerate-independent) (EC 5.4.2.12). Genes: gpmI (HLH34_08125, A0A7W4JS92)
  (2R)-2-phosphoglycerate = (2R)-3-phosphoglycerate [RHEA:15901]
Step 4 of 5: phosphopyruvate hydratase (EC 4.2.1.11). Genes: eno (HLH34_13255, A0A7W4PEM5)
  (2R)-2-phosphoglycerate = phosphoenolpyruvate + H2O [RHEA:10164]
Step 5 of 5: pyruvate kinase (EC 2.7.1.40). Genes: pyk (HLH34_04705, A0A7W4JQW5)
  pyruvate + ATP = phosphoenolpyruvate + ADP + H(+) [RHEA:18157]
